# Chromatin organisation > nucleosome remodeling > SWI/SNF chromatin remodeling complexes > core modules > component BSH

Organism: Oryza brachyantha
Source: MapMan bin assignment (PLAZA 5.0)

Genes assigned to this bin (1):
- OB05G12570

Identifier: 12.4.1.1.5
Parent bin: Chromatin organisation > nucleosome remodeling > SWI/SNF chromatin remodeling complexes > core modules
